Organism: Hoskinsella hominis. Proteins placed by automatic annotation (unreviewed entries).

Member: dTDP-4-dehydrorhamnose 3,5-epimerase (EC 5.1.3.13). Genes: rfbC (H9Q80_16855, A0A7G9GM62)
  dTDP-4-dehydro-6-deoxy-alpha-D-glucose = dTDP-4-dehydro-beta-L-rhamnose [RHEA:16969]
Other members. Genes: H9Q80_14100 (A0A7G9GKP3), rfbD (H9Q80_16850, A0A7G9GM61)

Pathway: dTDP-L-rhamnose biosynthesis (carbohydrate biosynthesis) in Hoskinsella hominis.
